One subsystem of KBase model GCF_000283515.1, a genome-scale metabolic model of Sphingobium sp. SYK-6: 6 reactions and 4 genes.
The model file names no subsystems; reactions are grouped by the subsystem or pathway that their identifiers have in BiGG, VMH, KEGG or MetaCyc, so a group may be only a fragment of its pathway.

reaction | equation | compartment | EC | gene rule | PMID
2-Methyl-3-oxopropanoate:NAD+ oxidoreductase (CoA-propanoylating) | NAD + CoA + 3-Oxo-2-methylpropanoate <=> NADH + CO2 + Propionyl-CoA | cytosol | 1.2.1.27 | SLG_RS13930 | -
propanoyl-CoA:phosphate propanoyltransferase | Phosphate + Propionyl-CoA <=> CoA + Propionyl phosphate | cytosol | 2.3.1.-, 2.3.1.222, 2.3.1.8 | SLG_RS12320 | -
ATP:propanoate phosphotransferase | ATP + Propionate <=> ADP + Propionyl phosphate | cytosol | 2.7.2.1, 2.7.2.15 | SLG_RS12325 | -
Propanoate:CoA ligase (ADP-forming) | ATP + CoA + Propionate <=> ADP + Phosphate + Propionyl-CoA | cytosol | 6.2.1.13 | SLG_RS00060 | -
ATP:propanoate adenylyltransferase | PPi + Propionyladenylate => ATP + Propionate | cytosol | 6.2.1.1, 6.2.1.17 | SLG_RS00060 | -
Propionyladenylate:CoA propionyltransferase | CoA + Propionyladenylate => AMP + H+ + Propionyl-CoA | cytosol | 6.2.1.1, 6.2.1.17 | SLG_RS00060 | -

Subsystem: Propanoate metabolism